GMP biosynthesis in Halopseudomonas xinjiangensis

Class: Purine metabolism. Proteins placed by automatic annotation (unreviewed entries).

Sub-pathway: GMP from XMP (L-Gln route)
Step 1 of 1: GMP synthase (glutamine-hydrolyzing) (EC 6.3.5.2). Genes: guaA (SAMN05216421_0220, A0A1H1LLJ3)
  XMP + L-glutamine + ATP + H2O = GMP + L-glutamate + AMP + diphosphate + 2 H(+) [RHEA:11680]
